One subsystem of AGORA2 Lachnospiraceae nov ERR2221181, a genome-scale metabolic model of Lachnospiraceae nov ERR2221181, version 2.01: 13 reactions and 9 genes.
Reactions are grouped by the subsystem they have in other AGORA2 strains.

- L-aspartate + H2O + O2 => Hydrogen peroxide + Ammonium + Oxaloacetate in the cytoplasm. L-aspartate oxidase (EC 1.4.3.16), encoded by ERR2221181.contigs.RAST.CDS.1645. MetaNetX MNXR81763.
- L-aspartate + Fumarate => H+ + Iminoaspartate + Succinate in the cytoplasm. L-aspartate oxidase (EC 1.4.3.16), no gene assigned.
- Dihydroxyacetone phosphate + Iminoaspartate => 2 H2O + phosphate + quinolinate(2-) in the cytoplasm. quinolinate synthase (EC 4.1.99.-), encoded by ERR2221181.contigs.RAST.CDS.1646. MetaNetX MNXR84092.
- 2 H+ + 5-Phospho-alpha-D-ribose 1-diphosphate + quinolinate(2-) => CO2 + Nicotinate D-ribonucleotide + Diphosphate in the cytoplasm. Nicotinate-Nucleotide Diphosphorylase (Carboxylating) (EC 2.4.2.19), encoded by ERR2221181.contigs.RAST.CDS.1644. Rhea 12736; KEGG R03348; MetaNetX MNXR101980.
- ATP + H+ + Nicotinate D-ribonucleotide => Deamino-NAD+ + Diphosphate in the cytoplasm. Nicotinate-Nucleotide Adenylyltransferase (EC 2.7.7.1, 2.7.7.18), encoded by ERR2221181.contigs.RAST.CDS.791. Rhea 22863; KEGG R03005; MetaNetX MNXR101978.
- ATP + Deamino-NAD+ + Ammonium => AMP + H+ + NAD+ + Diphosphate in the cytoplasm. NAD synthase (nh3) (EC 6.3.1.5, 6.3.5.1), encoded by ERR2221181.contigs.RAST.CDS.1978. Rhea 21191; KEGG R00189; MetaNetX MNXR101897.
- ATP + Deamino-NAD+ + L-glutamine + H2O => AMP + L-glutamate + H+ + NAD+ + Diphosphate in the cytoplasm. NAD Synthase (Glutamine-Hydrolysing) (EC 6.3.5.1), encoded by ERR2221181.contigs.RAST.CDS.1978. Rhea 24387; KEGG R00257; MetaNetX MNXR97678.
- 5,6-Dimethylbenzimidazole + Nicotinate D-ribonucleotide => N1-(5-Phospho-alpha-D-ribosyl)-5,6-dimethylbenzimidazole + H+ + Nicotinate in the cytoplasm. Nicotinate-nucleotide dimethylbenzimidazole phosphoribosyltransferase (EC 2.4.2.21), encoded by ERR2221181.contigs.RAST.CDS.1179. MetaNetX MNXR3837.
- H+ + Nicotinate + 5-Phospho-alpha-D-ribose 1-diphosphate => Nicotinate D-ribonucleotide + Diphosphate in the cytoplasm. NAPRTase (EC 2.4.2.11), encoded by ERR2221181.contigs.RAST.CDS.1633. MetaNetX MNXR101910.
- L-aspartate + O2 => Hydrogen peroxide + H+ + Iminoaspartate in the cytoplasm. L-aspartate oxidase (EC 1.4.3.16), encoded by ERR2221181.contigs.RAST.CDS.1645. MetaNetX MNXR81767.
- ATP + NAD+ => ADP + H+ + NADP+ in the cytoplasm. NAD Kinase (EC 2.7.1.23), encoded by ERR2221181.contigs.RAST.CDS.845. Rhea 18632; KEGG R00104; MetaNetX MNXR101882.
- dTTP + NAD+ => dTDP + H+ + NADP+ in the cytoplasm. NAD kinase (dTTP) (EC 2.7.1.23), encoded by ERR2221181.contigs.RAST.CDS.845. MetaNetX MNXR94325.
- H2O + Nicotinamide => Nicotinate + Ammonium in the cytoplasm. nicotinamidase (EC 3.5.1.19), encoded by ERR2221181.contigs.RAST.CDS.2347. MetaNetX MNXR83458.

Genes: ERR2221181.contigs.RAST.CDS.1645, ERR2221181.contigs.RAST.CDS.845, ERR2221181.contigs.RAST.CDS.1978, ERR2221181.contigs.RAST.CDS.1633, ERR2221181.contigs.RAST.CDS.2347, ERR2221181.contigs.RAST.CDS.791, ERR2221181.contigs.RAST.CDS.1179, ERR2221181.contigs.RAST.CDS.1644, ERR2221181.contigs.RAST.CDS.1646

Subsystem: NAD metabolism